MapMan bin: Protein translocation > peroxisome > importomer translocation system > cargo-receptor system
Species: Musa acuminata
Database: MapMan bin assignment (PLAZA 5.0)
Identifier: 23.4.1.1
Parent bin: Protein translocation > peroxisome > importomer translocation system
Child terms with annotated genes: Protein translocation > peroxisome > importomer translocation system > cargo-receptor system > component Pex5 (1); Protein translocation > peroxisome > importomer translocation system > cargo-receptor system > component Pex7 (3)

Protein translocation > peroxisome > importomer translocation system > cargo-receptor system > component Pex5 (1):
Ma07_g21840

Protein translocation > peroxisome > importomer translocation system > cargo-receptor system > component Pex7 (3):
Ma10_g14370, Ma06_g16000, Ma10_g14380
